Coenzyme A biosynthesis in Boseongicola aestuarii

Class: Cofactor biosynthesis. Proteins placed by automatic annotation (unreviewed entries).

Sub-pathway: CoA from (R)-pantothenate
Step 1 of 5: pantothenate kinase (EC 2.7.1.33). Genes: coaX (BOA8489_02472, A0A238J0V8)
  (R)-pantothenate + ATP = (R)-4'-phosphopantothenate + ADP + H(+) [RHEA:16373]
Step 3 of 5: phosphopantothenoylcysteine decarboxylase (EC 4.1.1.36); phosphopantothenate--cysteine ligase (CTP) (EC 6.3.2.5). Genes: coaBC (BOA8489_02712, A0A238J1P5)
  N-[(R)-4-phosphopantothenoyl]-L-cysteine + H(+) = (R)-4'-phosphopantetheine + CO2 [RHEA:16793]
  (R)-4'-phosphopantothenate + L-cysteine + CTP = N-[(R)-4-phosphopantothenoyl]-L-cysteine + CMP + diphosphate + H(+) [RHEA:19397]
Step 4 of 5: pantetheine-phosphate adenylyltransferase (EC 2.7.7.3). Genes: coaD (BOA8489_02536, A0A238J2G4)
  (R)-4'-phosphopantetheine + ATP + H(+) = 3'-dephospho-CoA + diphosphate [RHEA:19801]
Step 5 of 5: dephospho-CoA kinase (EC 2.7.1.24). Genes: coaE (BOA8489_03119, A0A238J2V0)
  3'-dephospho-CoA + ATP = ADP + CoA + H(+) [RHEA:18245]
